MapMan bin: Cell division > DNA replication > elongation > DNA polymerase delta complex > component POLD1
Species: Spirodela polyrhiza
Database: MapMan bin assignment (MapMan store resource 545)
Identifier: 13.1.3.2.1
Parent bin: Cell division > DNA replication > elongation > DNA polymerase delta complex

Genes assigned to this bin (1):
- spipo4g0099700
